# LOC103866443 targets

Organism: Brassica rapa
Source: PlantRegMap

Genes with the motif in their promoter (602):
LOC103827544, LOC103827557, LOC103827591, LOC103827612, LOC103827719, LOC103827723, LOC103827938, LOC103828054, LOC103828284, LOC103828458, LOC103828508, LOC103828667, LOC103828791, LOC103828963, LOC103829049, LOC103829061, LOC103829099, LOC103829103, LOC103829225, LOC103829236, LOC103829268, LOC103829301, LOC103829467, LOC103829519, LOC103829540,
LOC103829543, LOC103829671, LOC103829724, LOC103829725, LOC103829868, LOC103829946, LOC103829947, LOC103829972, LOC103830034, LOC103830104, LOC103830129, LOC103830328, LOC103830329, LOC103830357, LOC103830420, LOC103830521, LOC103830676, LOC103830683, LOC103830756, LOC103830819, LOC103830846, LOC103830867, LOC103830945, LOC103831024, LOC103831102,
LOC103831107, LOC103831208, LOC103831585, LOC103831629, LOC103831697, LOC103831733, LOC103831761, LOC103831944, LOC103831953, LOC103832000, LOC103832034, LOC103832062, LOC103832175, LOC103832197, LOC103832202, LOC103832358, LOC103832409, LOC103832434, LOC103832480, LOC103832481, LOC103832792, LOC103832891, LOC103832940, LOC103833009, LOC103833052,
LOC103833619, LOC103833620, LOC103833700, LOC103833915, LOC103833923, LOC103834094, LOC103834240, LOC103834359, LOC103834575, LOC103834651, LOC103834878, LOC103834885, LOC103834992, LOC103835409, LOC103835410, LOC103835534, LOC103835613, LOC103835649, LOC103835700, LOC103835762, LOC103835807, LOC103835818, LOC103836074, LOC103836133, LOC103836222,
LOC103836225, LOC103836242, LOC103836252, LOC103836265, LOC103836346, LOC103836347, LOC103836548, LOC103836735, LOC103836766, LOC103836800, LOC103836804, LOC103836840, LOC103837000, LOC103837079, LOC103837120, LOC103837170, LOC103837241, LOC103837317, LOC103837351, LOC103837413, LOC103837494, LOC103837644, LOC103837713, LOC103837720, LOC103837809,
LOC103837905, LOC103838000, LOC103838056, LOC103838211, LOC103838217, LOC103838230, LOC103838267, LOC103838332, LOC103838349, LOC103838382, LOC103838455, LOC103838530, LOC103838778, LOC103838801, LOC103838819, LOC103839097, LOC103839105, LOC103839202, LOC103839281, LOC103839368, LOC103839414, LOC103839656, LOC103839755, LOC103839948, LOC103839960,
LOC103839969, LOC103840048, LOC103840080, LOC103840088, LOC103840100, LOC103840109, LOC103840195, LOC103840222, LOC103840263, LOC103840329, LOC103840361, LOC103840410, LOC103840417, LOC103840466, LOC103840543, LOC103840562, LOC103840589, LOC103840635, LOC103840955, LOC103840992, LOC103841020, LOC103841084, LOC103841121, LOC103841176, LOC103841477,
LOC103841699, LOC103841729, LOC103841805, LOC103841817, LOC103841924, LOC103842088, LOC103842345, LOC103842359, LOC103842436, LOC103842523, LOC103842649, LOC103842770, LOC103842771, LOC103842863, LOC103842905, LOC103843034, LOC103843037, LOC103843060, LOC103843083, LOC103843166, LOC103843325, LOC103843355, LOC103843575, LOC103843671, LOC103843672,
LOC103843731, LOC103843803, LOC103843833, LOC103843989, LOC103844212, LOC103844259, LOC103844296, LOC103844491, LOC103844516, LOC103844530, LOC103844652, LOC103844671, LOC103844979, LOC103845016, LOC103845022, LOC103845057, LOC103845179, LOC103845239, LOC103845270, LOC103845407, LOC103845488, LOC103845561, LOC103845825, LOC103845973, LOC103846030,
LOC103846144, LOC103846228, LOC103846327, LOC103846339, LOC103846362, LOC103846441, LOC103846839, LOC103846840, LOC103846974, LOC103847005, LOC103847010, LOC103847400, LOC103847693, LOC103847821, LOC103847876, LOC103847896, LOC103848029, LOC103848108, LOC103848264, LOC103848357, LOC103848564, LOC103848633, LOC103848703, LOC103848751, LOC103848830,
LOC103848936, LOC103848960, LOC103848972, LOC103849027, LOC103849218, LOC103849601, LOC103849670, LOC103849682, LOC103849716, LOC103849889, LOC103850101, LOC103850212, LOC103850259, LOC103850268, LOC103850326, LOC103850336, LOC103850431, LOC103850465, LOC103850481, LOC103850606, LOC103850666, LOC103850835, LOC103850968, LOC103851009, LOC103851208,
LOC103851385, LOC103851386, LOC103851558, LOC103851677, LOC103851839, LOC103851841, LOC103851889, LOC103851951, LOC103852229, LOC103852302, LOC103852309, LOC103852320, LOC103852354, LOC103852513, LOC103852580, LOC103852620, LOC103852651, LOC103852702, LOC103852786, LOC103852915, LOC103853017, LOC103853033, LOC103853054, LOC103853138, LOC103853253,
LOC103853328, LOC103853339, LOC103853435, LOC103853503, LOC103853668, LOC103853788, LOC103853943, LOC103854016, LOC103854133, LOC103854134, LOC103854136, LOC103854169, LOC103854419, LOC103854716, LOC103854869, LOC103854920, LOC103854965, LOC103855042, LOC103855120, LOC103855188, LOC103855292, LOC103855351, LOC103855389, LOC103855392, LOC103855401,
LOC103855464, LOC103855488, LOC103855527, LOC103855550, LOC103855677, LOC103855678, LOC103855713, LOC103855714, LOC103855772, LOC103855902, LOC103855920, LOC103855948, LOC103856070, LOC103856088, LOC103856218, LOC103856219, LOC103856440, LOC103856525, LOC103856568, LOC103856570, LOC103856586, LOC103856790, LOC103856888, LOC103857040, LOC103857148,
LOC103857387, LOC103857399, LOC103857402, LOC103857481, LOC103857686, LOC103857814, LOC103857902, LOC103858057, LOC103858087, LOC103858098, LOC103858113, LOC103858275, LOC103858330, LOC103858345, LOC103858346, LOC103858357, LOC103858412, LOC103858793, LOC103858834, LOC103858876, LOC103858898, LOC103858946, LOC103859031, LOC103859054, LOC103859065,
LOC103859071, LOC103859213, LOC103859492, LOC103859533, LOC103859623, LOC103859682, LOC103859712, LOC103859729, LOC103859771, LOC103859796, LOC103859893, LOC103859940, LOC103860048, LOC103860058, LOC103860125, LOC103860290, LOC103860515, LOC103860517, LOC103860522, LOC103860544, LOC103860646, LOC103860769, LOC103860789, LOC103861178, LOC103861183,
LOC103861196, LOC103861260, LOC103861395, LOC103861396, LOC103861460, LOC103861477, LOC103861770, LOC103861865, LOC103861869, LOC103862026, LOC103862071, LOC103862160, LOC103862366, LOC103862437, LOC103862532, LOC103862584, LOC103862668, LOC103862698, LOC103862700, LOC103862755, LOC103862917, LOC103862923, LOC103862972, LOC103863204, LOC103863256,
LOC103863397, LOC103863443, LOC103863447, LOC103863873, LOC103863900, LOC103864032, LOC103864072, LOC103864108, LOC103864174, LOC103864328, LOC103864445, LOC103864452, LOC103864599, LOC103864709, LOC103864772, LOC103864909, LOC103864978, LOC103865055, LOC103865127, LOC103865150, LOC103865153, LOC103865395, LOC103865498, LOC103865500, LOC103865504,
LOC103865590, LOC103865655, LOC103865673, LOC103865802, LOC103865845, LOC103865912, LOC103866001, LOC103866019, LOC103866114, LOC103866119, LOC103866146, LOC103866162, LOC103866195, LOC103866328, LOC103866691, LOC103866719, LOC103866754, LOC103866755, LOC103866836, LOC103866849, LOC103866919, LOC103866939, LOC103866981, LOC103867043, LOC103867053,
LOC103867096, LOC103867173, LOC103867233, LOC103867423, LOC103867434, LOC103867436, LOC103867508, LOC103867513, LOC103867572, LOC103867624, LOC103867738, LOC103867768, LOC103867978, LOC103868206, LOC103868257, LOC103868262, LOC103868288, LOC103868640, LOC103868898, LOC103868906, LOC103869112, LOC103869201, LOC103869513, LOC103869542, LOC103869553,
LOC103869616, LOC103869665, LOC103869693, LOC103869820, LOC103869885, LOC103870005, LOC103870059, LOC103870064, LOC103870217, LOC103870292, LOC103870427, LOC103870473, LOC103870501, LOC103870606, LOC103870616, LOC103870669, LOC103870735, LOC103870772, LOC103870781, LOC103870788, LOC103870792, LOC103870793, LOC103870971, LOC103870988, LOC103871083,
LOC103871129, LOC103871153, LOC103871191, LOC103871192, LOC103871209, LOC103871267, LOC103871450, LOC103871486, LOC103871598, LOC103871611, LOC103871617, LOC103871618, LOC103871666, LOC103871696, LOC103871703, LOC103871732, LOC103871765, LOC103871906, LOC103871975, LOC103871985, LOC103872027, LOC103872028, LOC103872051, LOC103872188, LOC103872252,
LOC103872259, LOC103872342, LOC103872817, LOC103873019, LOC103873229, LOC103873247, LOC103873298, LOC103873345, LOC103873508, LOC103873555, LOC103873682, LOC103873785, LOC103873789, LOC103873831, LOC103873953, LOC103873972, LOC103874046, LOC103874092, LOC103874125, LOC103874177, LOC103874298, LOC103874323, LOC103874374, LOC103874376, LOC103874490,
LOC103874681, LOC103874682, LOC103874685, LOC103874752, LOC103874803, LOC103874804, LOC103874923, LOC103874932, LOC103874945, LOC103874959, LOC103875057, LOC103875080, LOC103875135, LOC103875137, LOC103875189, LOC103875434, MIR5718, TRNAC-GCA, TRNAK-CUU, TRNAK-UUU, TRNAL-AAG, TRNAP-AGG, TRNAR-ACG, TRNAR-UCG, TRNAS-AGA,
TRNAS-GCU, TRNAV-UAC
